Pathway: Valine, leucine and isoleucine degradation - Chenopodium album (lamb's quarters)
KEGG pathway calb00280
Organism: Chenopodium album (lamb's quarters)
Projected from a reference pathway through KEGG orthologs, so not all of it need apply to this organism.
Only part of this genome's gene assignments is listed here.
Class: Metabolism > Amino acid metabolism

[Reactions]
  4-Methyl-2-oxopentanoate + Thiamin diphosphate => 3-Methyl-1-hydroxybutyl-ThPP. 4-Methyl-2-oxopentanoate + Thiamin diphosphate <=> 3-Methyl-1-hydroxybutyl-ThPP + CO2 (R07601, EC 1.2.4.4). Catalysed by 2-oxoisovalerate dehydrogenase E1 component subunit alpha: LOC145562026 (145562026), LOC145562030 (145562030), LOC145585237 (145585237), LOC145600905 (145600905), LOC145614176 (145614176), LOC145638097 (145638097).
  3-Methyl-1-hydroxybutyl-ThPP + Enzyme N6-(lipoyl)lysine <=> [Dihydrolipoyllysine-residue (2-methylpropanoyl)transferase] S-(3-methylbutanoyl)dihydrolipoyllysine + Thiamin diphosphate (R07602, EC 1.2.4.4). Catalysed by 2-oxoisovalerate dehydrogenase E1 component subunit alpha: LOC145562026, LOC145562030, LOC145585237, LOC145600905, LOC145614176, LOC145638097.
  Enzyme N6-(dihydrolipoyl)lysine => Enzyme N6-(lipoyl)lysine. Enzyme N6-(dihydrolipoyl)lysine + NAD+ <=> Enzyme N6-(lipoyl)lysine + NADH + H+ (R07618, EC 1.8.1.4). Catalysed by dihydrolipoyl dehydrogenase: LOC145564534 (145564534), LOC145582990 (145582990), LOC145606847 (145606847), LOC145629983 (145629983), LOC145631963 (145631963).
  3-Methylglutaconyl-CoA <=> (S)-3-Hydroxy-3-methylglutaryl-CoA. (S)-3-Hydroxy-3-methylglutaryl-CoA <=> 3-Methylglutaconyl-CoA + H2O (R02085, EC 4.2.1.18). Catalysed by methylglutaconyl-CoA hydratase: LOC145569322 (145569322), LOC145579917 (145579917), LOC145598534 (145598534).
  3-Methyl-2-oxobutanoic acid + Thiamin diphosphate => 2-Methyl-1-hydroxypropyl-ThPP. 3-Methyl-2-oxobutanoic acid + Thiamin diphosphate <=> 2-Methyl-1-hydroxypropyl-ThPP + CO2 (R07599, EC 1.2.4.4). Catalysed by 2-oxoisovalerate dehydrogenase E1 component subunit alpha: LOC145562026, LOC145562030, LOC145585237, LOC145600905, LOC145614176, LOC145638097.
  2-Methyl-1-hydroxypropyl-ThPP + Enzyme N6-(lipoyl)lysine <=> [Dihydrolipoyllysine-residue (2-methylpropanoyl)transferase] S-(2-methylpropanoyl)dihydrolipoyllysine + Thiamin diphosphate (R07600, EC 1.2.4.4). Catalysed by 2-oxoisovalerate dehydrogenase E1 component subunit alpha: LOC145562026, LOC145562030, LOC145585237, LOC145600905, LOC145614176, LOC145638097.
  (S)-3-Methyl-2-oxopentanoic acid + Thiamin diphosphate => 2-Methyl-1-hydroxybutyl-ThPP. (S)-3-Methyl-2-oxopentanoic acid + Thiamin diphosphate <=> 2-Methyl-1-hydroxybutyl-ThPP + CO2 (R07603, EC 1.2.4.4). Catalysed by 2-oxoisovalerate dehydrogenase E1 component subunit alpha: LOC145562026, LOC145562030, LOC145585237, LOC145600905, LOC145614176, LOC145638097.
  Enzyme N6-(lipoyl)lysine + 2-Methyl-1-hydroxybutyl-ThPP => [Dihydrolipoyllysine-residue (2-methylpropanoyl)transferase] S-(2-methylbutanoyl)dihydrolipoyllysine + Thiamin diphosphate. 2-Methyl-1-hydroxybutyl-ThPP + Enzyme N6-(lipoyl)lysine <=> [Dihydrolipoyllysine-residue (2-methylpropanoyl)transferase] S-(2-methylbutanoyl)dihydrolipoyllysine + Thiamin diphosphate (R07604, EC 1.2.4.4). Catalysed by 2-oxoisovalerate dehydrogenase E1 component subunit alpha: LOC145562026, LOC145562030, LOC145585237, LOC145600905, LOC145614176, LOC145638097.
  (S)-3-Hydroxyisobutyryl-CoA => (S)-3-Hydroxyisobutyrate. (S)-3-Hydroxyisobutyryl-CoA + H2O <=> CoA + (S)-3-Hydroxyisobutyrate (R05064, EC 3.1.2.4). Catalysed by 3-hydroxyisobutyryl-CoA hydrolase: LOC145556458 (145556458), LOC145559394 (145559394), LOC145578554 (145578554), LOC145579712 (145579712), LOC145579849 (145579849), LOC145585584 (145585584), LOC145586372 (145586372), LOC145587381 (145587381), LOC145592933 (145592933), LOC145594581 (145594581), LOC145610068 (145610068), LOC145612747 (145612747), LOC145612749 (145612749), LOC145612750 (145612750), LOC145613338 (145613338), LOC145613380 (145613380), LOC145620279 (145620279), LOC145634301 (145634301), LOC145634303 (145634303), LOC145635596 (145635596), LOC145636519 (145636519), LOC145638432 (145638432), LOC145639084 (145639084).
  (S)-3-Hydroxyisobutyrate <=> (S)-Methylmalonate semialdehyde. (S)-3-Hydroxyisobutyrate + NAD+ <=> (S)-Methylmalonate semialdehyde + NADH + H+ (R05066, EC 1.1.1.31). Catalysed by 3-hydroxyisobutyrate dehydrogenase: LOC145601613 (145601613), LOC145634228 (145634228).
